One subsystem of EMBL GEMs Bacillus coagulans DSM 1 ATCC 7050, a genome-scale metabolic model of Bacillus coagulans DSM 1 ATCC 7050: 92 reactions and 85 genes.
The model file names no subsystems; reactions are grouped by the subsystem or pathway that their identifiers have in BiGG, VMH, KEGG or MetaCyc, so a group may be only a fragment of its pathway.

1. Acyl-carrier protein synthase, EC 2.7.8.7
   Apoprotein + Coenzyme A -> Acyl carrier protein + H+ + Adenosine 3',5'-bisphosphate  (cytosol)
   Genes: acpS [WP_029142790_1]

2. 4-aminobenzoate synthase, EC 4.1.3.38
   4-amino-4-deoxychorismate -> 4-Aminobenzoate + H+ + Pyruvate  (cytosol)
   Genes: mltG [WP_029142445_1]

3. 1-deoxy-D-xylulose 5-phosphate synthase, EC 2.2.1.7
   Glyceraldehyde 3-phosphate + H+ + Pyruvate -> CO2 + 1-deoxy-D-xylulose 5-phosphate  (cytosol)
   Genes: dxs [WP_029142204_1]

4. 1-deoxy-D-xylulose reductoisomerase, EC 1.1.1.267
   1-deoxy-D-xylulose 5-phosphate + H+ + Nicotinamide adenine dinucleotide phosphate - reduced -> 2-C-methyl-D-erythritol 4-phosphate + Nicotinamide adenine dinucleotide phosphate  (cytosol)
   Genes: BF29_RS01005 [WP_029141558_1]

5. 2-C-methyl-D-erythritol 4-phosphate cytidylyltransferase, EC 2.7.7.60
   2-C-methyl-D-erythritol 4-phosphate + CTP + H+ -> 4-(cytidine 5'-diphospho)-2-C-methyl-D-erythritol + Diphosphate  (cytosol)
   Genes: ispD [WP_029142783_1]

6. 4-(cytidine 5'-diphospho)-2-C-methyl-D-erythritol kinase, EC 2.7.1.148
   4-(cytidine 5'-diphospho)-2-C-methyl-D-erythritol + ATP -> 2-phospho-4-(cytidine 5'-diphospho)-2-C-methyl-D-erythritol + ADP + H+  (cytosol)
   Genes: ispE [WP_026104901_1]

7. 2-C-methyl-D-erythritol 2,4-cyclodiphosphate synthase, EC 4.6.1.12
   2-phospho-4-(cytidine 5'-diphospho)-2-C-methyl-D-erythritol -> 2-C-methyl-D-erythritol 2,4-cyclodiphosphate + CMP  (cytosol)
   Genes: ispF [WP_019722060_1]

8. 2C-methyl-D-erythritol 2,4 cyclodiphosphate dehydratase
   2-C-methyl-D-erythritol 2,4-cyclodiphosphate + Nicotinamide adenine dinucleotide - reduced -> 1-hydroxy-2-methyl-2-(E)-butenyl 4-diphosphate + H2O + Nicotinamide adenine dinucleotide  (cytosol)
   Genes: WP_019720580.1

9. 1-hydroxy-2-methyl-2-(E)-butenyl 4-diphosphate reductase (dmpp), EC 1.17.1.2
   H+ + 1-hydroxy-2-methyl-2-(E)-butenyl 4-diphosphate + Nicotinamide adenine dinucleotide - reduced -> Dimethylallyl diphosphate + H2O + Nicotinamide adenine dinucleotide  (cytosol)
   Genes: rpsA [WP_013859521_1] or BF29_RS03865 [WP_029142051_1]

10. Dimethylallyltranstransferase, EC 2.5.1.1
   Dimethylallyl diphosphate + Isopentenyl diphosphate -> Geranyl diphosphate + Diphosphate  (cytosol)
   Genes: BF29_RS03540 [WP_029142203_1]

11. Geranyltranstransferase, EC 2.5.1.10
   Geranyl diphosphate + Isopentenyl diphosphate -> Farnesyl diphosphate + Diphosphate  (cytosol)
   Genes: BF29_RS03540 [WP_029142203_1]

12. Octaprenyl pyrophosphate synthase, EC 2.5.1.90
   Farnesyl diphosphate + 5 Isopentenyl diphosphate -> All-trans-Octaprenyl diphosphate + 5 Diphosphate  (cytosol)

13. 1,4-dihydroxy-2-naphthoate octaprenyltransferase, EC 2.5.1.74
   1,4-Dihydroxy-2-naphthoate + H+ + All-trans-Octaprenyl diphosphate -> 2-Demethylmenaquinol 8 + CO2 + Diphosphate  (cytosol)

14. S-adenosylmethione:2-demthylmenaquinole methyltransferase (menaquinone 8), EC 2.1.1.163
   2-Demethylmenaquinol 8 + S-Adenosyl-L-methionine -> S-Adenosyl-L-homocysteine + H+ + Menaquinol 8  (cytosol)
   Genes: BF29_RS04360 [WP_029142919_1]

15. Isopentenyl-diphosphate D-isomerase, EC 5.3.3.2
   Isopentenyl diphosphate <-> Dimethylallyl diphosphate  (cytosol)
   Genes: WP_035176127.1

16. 1-hydroxy-2-methyl-2-(E)-butenyl 4-diphosphate reductase (ipdp), EC 1.17.1.2
   H+ + 1-hydroxy-2-methyl-2-(E)-butenyl 4-diphosphate + Nicotinamide adenine dinucleotide - reduced -> H2O + Isopentenyl diphosphate + Nicotinamide adenine dinucleotide  (cytosol)
   Genes: rpsA [WP_013859521_1] or BF29_RS03865 [WP_029142051_1]

17. Aspartate 1-decarboxylase, EC 4.1.1.15
   L-Aspartate + H+ -> Beta-Alanine + CO2  (cytosol)
   Genes: panD [WP_014098184_1]

18. Pantothenate synthase, EC 6.3.2.1
   Beta-Alanine + ATP + (R)-Pantoate -> AMP + H+ + (R)-Pantothenate + Diphosphate  (cytosol)
   Genes: WP_080588403.1

19. Pantothenate kinase, EC 2.7.1.33
   ATP + (R)-Pantothenate -> D-4'-Phosphopantothenate + ADP + H+  (cytosol)
   Genes: BF29_RS11360 [WP_017553409_1]

20. L-aspartate oxidase, EC 1.4.3.16
   L-Aspartate + O2 -> H+ + Hydrogen peroxide + Iminoaspartate  (cytosol)
   Genes: nadB [WP_029142393_1]

21. Quinolinate synthase, EC 2.5.1.72
   Dihydroxyacetone phosphate + Iminoaspartate -> 2 H2O + Phosphate + Quinolinate  (cytosol)
   Genes: nadA [WP_029142391_1]

22. Nicotinate-nucleotide diphosphorylase (carboxylating), EC 2.4.2.19
   2 H+ + 5-Phospho-alpha-D-ribose 1-diphosphate + Quinolinate -> CO2 + Nicotinate D-ribonucleotide + Diphosphate  (cytosol)
   Genes: nadC [WP_029142392_1]

23. Biotin synthase, EC 2.8.1.6
   Dethiobiotin + 2 Sulfur <-> Biotin + Hydrogen sulfide  (cytosol)
   Genes: mtaB [WP_029141905_1] or bioB [WP_029142151_1]

24. Cyclic pyranopterin monophosphate synthase, EC 4.1.99.18
   GTP + H2O -> Cyclic pyranopterin monophosphate + Diphosphate  (cytosol)
   Genes: moaC [WP_029141434_1] and WP_029141437.1

25. Molybdopterin synthase
   Cyclic pyranopterin monophosphate + Cu2+ + 2 MoaD Protein with thiocarboxylate -> 5 H+ + 2 MoaD Protein with carboxylate + Molybdopterin  (cytosol)

26. Molybdopterin synthase sulfurylase
   ATP + H+ + MoaD Protein with carboxylate -> MoaD Protein with bound AMP + Diphosphate  (cytosol)

27. MoaD sulfuration (nadh, assumed)
   IscS with bound sulfur + MoaD Protein with bound AMP + Nicotinamide adenine dinucleotide - reduced -> AMP + IscS sulfur acceptor protein + MoaD Protein with thiocarboxylate + Nicotinamide adenine dinucleotide  (cytosol)

28. ISC Cysteine desulfuration
   L-Cysteine + IscS sulfur acceptor protein -> L-Alanine + IscS with bound sulfur  (cytosol)
   Genes: BF29_RS04300 [WP_029142451_1]

29. Molybdopterin adenylyltransferase, EC 2.7.7.75
   ATP + H+ + Molybdopterin -> Adenylated molybdopterin + Diphosphate  (cytosol)
   Genes: BF29_RS05460 [WP_013859968_1]

30. Bis-molybdenum cofactor synthase
   Molybdenum cofactor + Adenylated molybdopterin -> AMP + Bis-molybdenum cofactor + Cu2+  (cytosol)
   Genes: BF29_RS05450 [WP_035176064_1]

31. Bis-molybdopterin guanine dinucleotide synthase (single GDP)
   Bis-molybdenum cofactor + GTP + H+ -> Bis-molybdopterin mono-guanine dinucleotide + Diphosphate  (cytosol)
   Genes: BF29_RS05455 [WP_013859967_1]

32. Bis-molybdopterin guanine dinucleotide synthase
   Bis-molybdopterin mono-guanine dinucleotide + GTP + H+ -> Bis-molybdopterin guanine dinucleotide + Diphosphate  (cytosol)
   Genes: BF29_RS05455 [WP_013859967_1]

33. Molybdenum cofactor synthase
   2 H+ + Molybdate + Adenylated molybdopterin -> AMP + Cu2+ + H2O + Molybdenum cofactor  (cytosol)
   Genes: BF29_RS05450 [WP_035176064_1]

34. 3,4-Dihydroxy-2-butanone-4-phosphate synthase, EC 4.1.99.12
   D-Ribulose 5-phosphate -> 3,4-dihydroxy-2-butanone 4-phosphate + Formate + H+  (cytosol)
   Genes: BF29_RS10970 [WP_029142102_1]

35. Riboflavin synthase, EC 2.5.1.78
   4-(1-D-Ribitylamino)-5-aminouracil + 3,4-dihydroxy-2-butanone 4-phosphate -> 6,7-Dimethyl-8-(1-D-ribityl)lumazine + 2 H2O + Phosphate  (cytosol)
   Genes: ribH [WP_019720267_1] or (BF29_RS10975 [WP_013860888_1] and ribH [WP_019720267_1])

36. Riboflavin synthase, EC 2.5.1.9
   2 6,7-Dimethyl-8-(1-D-ribityl)lumazine -> 4-(1-D-Ribitylamino)-5-aminouracil + Riboflavin  (cytosol)
   Genes: BF29_RS10975 [WP_013860888_1] and ribH [WP_019720267_1]

37. Riboflavin kinase, EC 2.7.1.26
   ATP + Riboflavin -> ADP + FMN + H+  (cytosol)
   Genes: ribF [WP_019721110_1]

38. FMN adenylyltransferase, EC 2.7.7.2
   ATP + FMN + H+ -> Flavin adenine dinucleotide oxidized + Diphosphate  (cytosol)
   Genes: ribF [WP_019721110_1]

39. FMN reductase, EC 1.5.1.42
   FMN + H+ + Nicotinamide adenine dinucleotide - reduced -> Reduced FMN + Nicotinamide adenine dinucleotide  (cytosol)
   Genes: ssuE [WP_029141851_1] or BF29_RS05090 [WP_029142481_1] or BF29_RS13685 [WP_029142993_1]

40. FMN reductase, EC 1.5.1.39
   FMN + H+ + Nicotinamide adenine dinucleotide phosphate - reduced -> Reduced FMN + Nicotinamide adenine dinucleotide phosphate  (cytosol)
   Genes: ssuE [WP_029141851_1] or BF29_RS05090 [WP_029142481_1]

41. Dihydrofolate synthase, EC 6.3.2.17
   ATP + Dihydropteroate + L-Glutamate -> ADP + 7,8-Dihydrofolate + H+ + Phosphate  (cytosol)
   Genes: BF29_RS04740 [WP_029142262_1]

42. Dihydrofolate reductase, EC 1.5.1.3
   7,8-Dihydrofolate + H+ + Nicotinamide adenine dinucleotide phosphate - reduced <-> Nicotinamide adenine dinucleotide phosphate + 5,6,7,8-Tetrahydrofolate  (cytosol)
   Genes: BF29_RS01385 [WP_029142276_1]

43. GTP cyclohydrolase I, EC 3.5.4.16
   GTP + H2O -> 2-Amino-4-hydroxy-6-(erythro-1,2,3-trihydroxypropyl)dihydropteridine triphosphate + Formate + H+  (cytosol)
   Genes: queF [WP_014096661_1] or folE [WP_029141614_1]

44. Dihydroneopterin triphosphate pyrophosphatase, EC 3.6.1.67
   2-Amino-4-hydroxy-6-(erythro-1,2,3-trihydroxypropyl)dihydropteridine triphosphate + H2O -> Dihydroneopterin monophosphate + H+ + Diphosphate  (cytosol)
   Genes: BF29_RS08405 [WP_014097067_1] or BF29_RS08340 [WP_017553139_1] or BF29_RS03200 [WP_029141528_1]

45. Dihydroneopterin monophosphate dephosphorylase, EC 3.6.1.-
   Dihydroneopterin monophosphate + H2O -> Dihydroneopterin + Phosphate  (cytosol)
   Genes: BF29_RS08405 [WP_014097067_1] or BF29_RS03200 [WP_029141528_1] or arsA [WP_035181098_1]

46. GTP cyclohydrolase II (25drapp), EC 3.5.4.25
   GTP + 3 H2O -> 2,5-Diamino-6-(ribosylamino)-4-(3H)-pyrimidinone 5'-phosphate + Formate + 2 H+ + Diphosphate  (cytosol)
   Genes: BF29_RS10970 [WP_029142102_1]

47. Diaminohydroxyphosphoribosylaminopryrimidine deaminase (25drapp), EC 3.5.4.26
   2,5-Diamino-6-(ribosylamino)-4-(3H)-pyrimidinone 5'-phosphate + H+ + H2O -> 5-Amino-6-(5'-phosphoribosylamino)uracil + Ammonium  (cytosol)

48. 5-amino-6-(5-phosphoribosylamino)uracil reductase, EC 1.1.1.193
   5-Amino-6-(5'-phosphoribosylamino)uracil + H+ + Nicotinamide adenine dinucleotide phosphate - reduced -> 5-Amino-6-(5'-phosphoribitylamino)uracil + Nicotinamide adenine dinucleotide phosphate  (cytosol)
   Genes: WP_029713794.1

49. Pyrimidine phosphatase, EC 3.1.3.-
   5-Amino-6-(5'-phosphoribitylamino)uracil + H2O -> 4-(1-D-Ribitylamino)-5-aminouracil + Phosphate  (cytosol)

50. GTP diphosphokinase, EC 2.7.6.5
   ATP + GTP -> AMP + Guanosine 3'-diphosphate 5'-triphosphate + H+  (cytosol)
   Genes: WP_029141800.1 or BF29_RS04480 [WP_029141947_1] or BF29_RS14755 [WP_029141985_1]

51. Guanosine 3'-diphosphate 5'-triphosphate 3'-diphosphatase, EC 3.1.7.2
   Guanosine 3'-diphosphate 5'-triphosphate + H2O -> GTP + Diphosphate  (cytosol)

52. Hydroxyethylthiazole kinase, EC 2.7.1.50
   4-Methyl-5-(2-hydroxyethyl)-thiazole + ATP -> 4-Methyl-5-(2-phosphoethyl)-thiazole + ADP + H+  (cytosol)
   Genes: thiM [WP_019721235_1]

53. Thiamine-phosphate diphosphorylase, EC 2.5.1.3
   2-Methyl-4-amino-5-hydroxymethylpyrimidine diphosphate + 4-Methyl-5-(2-phosphoethyl)-thiazole + H+ -> Diphosphate + Thiamin monophosphate  (cytosol)
   Genes: thiE [WP_013859339_1]

54. Thiamine-phosphate kinase, EC 2.7.4.16
   ATP + Thiamin monophosphate -> ADP + Thiamine diphosphate  (cytosol)

55. Hydroxymethylpyrimidine kinase (ATP), EC 2.7.1.49
   4-Amino-5-hydroxymethyl-2-methylpyrimidine + ATP -> 4-Amino-2-methyl-5-phosphomethylpyrimidine + ADP + H+  (cytosol)
   Genes: thiD [WP_013859338_1] or pdxK [WP_017550998_1]

56. Phosphomethylpyrimidine kinase, EC 2.7.4.7
   4-Amino-2-methyl-5-phosphomethylpyrimidine + ATP -> 2-Methyl-4-amino-5-hydroxymethylpyrimidine diphosphate + ADP  (cytosol)
   Genes: thiD [WP_013859338_1] or pdxK [WP_017550998_1]

57. 2-Methyl-4-amino-5-hydroxymethylpyrimidine diphosphatase
   2-Methyl-4-amino-5-hydroxymethylpyrimidine diphosphate + H2O -> 4-Amino-2-methyl-5-phosphomethylpyrimidine + H+ + Phosphate  (cytosol)
   Genes: BF29_RS15945 [WP_013858709_1]

58. Isochorismate synthase, EC 5.4.4.2
   Chorismate <-> Isochorismate  (cytosol)
   Genes: BF29_RS05810 [WP_029142605_1]

59. 3-methyl-2-oxobutanoate hydroxymethyltransferase, EC 2.1.2.11
   3-Methyl-2-oxobutanoate + H2O + 5,10-Methylenetetrahydrofolate -> 2-Dehydropantoate + 5,6,7,8-Tetrahydrofolate  (cytosol)
   Genes: panB [WP_017553045_1]

60. 2-dehydropantoate 2-reductase, EC 1.1.1.169
   2-Dehydropantoate + H+ + Nicotinamide adenine dinucleotide phosphate - reduced -> Nicotinamide adenine dinucleotide phosphate + (R)-Pantoate  (cytosol)
   Genes: BF29_RS05085 [WP_029142480_1] or WP_050996461.1

61. NAD diphosphatase, EC 3.6.1.9
   H2O + Nicotinamide adenine dinucleotide -> AMP + 2 H+ + NMN  (cytosol)
   Genes: ligA [WP_029142035_1]

62. Nicotinamide-nucleotide adenylyltransferase, EC 2.7.7.18
   ATP + H+ + NMN -> Nicotinamide adenine dinucleotide + Diphosphate  (cytosol)
   Genes: BF29_RS04085 [WP_017552594_1]

63. NAD kinase, EC 2.7.1.23
   ATP + Nicotinamide adenine dinucleotide -> ADP + H+ + Nicotinamide adenine dinucleotide phosphate  (cytosol)
   Genes: BF29_RS16445 [WP_019721840_1]

64. NADP phosphatase, EC 3.1.3.-
   H2O + Nicotinamide adenine dinucleotide phosphate -> Nicotinamide adenine dinucleotide + Phosphate  (cytosol)

65. NAD synthase (nh3), EC 6.3.1.5
   ATP + Deamino-NAD+ + Ammonium -> AMP + H+ + Nicotinamide adenine dinucleotide + Diphosphate  (cytosol)
   Genes: mnmA [WP_013859762_1] or nadE [WP_013860652_1]

66. Nicotinamidase, EC 3.5.1.19
   H2O + Nicotinamide -> Nicotinate + Ammonium  (cytosol)
   Genes: BF29_RS09535 [WP_019720788_1]

67. Phosphopantothenoylcysteine decarboxylase, EC 4.1.1.36
   N-((R)-4-Phosphopantothenoyl)-L-cysteine + H+ -> CO2 + Pantetheine 4'-phosphate  (cytosol)
   Genes: coaBC [WP_013859034_1]

68. Pantetheine-phosphate adenylyltransferase, EC 2.7.7.3
   ATP + H+ + Pantetheine 4'-phosphate -> Dephospho-CoA + Diphosphate  (cytosol)
   Genes: WP_029142116.1

69. Dephospho-CoA kinase, EC 2.7.1.24
   ATP + Dephospho-CoA -> ADP + Coenzyme A + H+  (cytosol)
   Genes: coaE [WP_013859908_1]

70. O-succinylbenzoate-CoA synthase, EC 4.2.1.113
   2-Succinyl-6-hydroxy-2,4-cyclohexadiene-1-carboxylate -> H2O + O-Succinylbenzoate  (cytosol)
   Genes: menC [WP_029143114_1]

71. O-succinylbenzoate-CoA ligase, EC 6.2.1.26
   ATP + Coenzyme A + O-Succinylbenzoate -> AMP + Diphosphate + O-Succinylbenzoyl-CoA  (cytosol)
   Genes: BF29_RS05790 [WP_013860038_1]

72. Naphthoate synthase, EC 4.1.3.36
   O-Succinylbenzoyl-CoA -> Coenzyme A + 1,4-Dihydroxy-2-naphthoate  (cytosol)
   Genes: menB [WP_013860039_1]

73. Coproporphyrinogen oxidase (O2 required), EC 1.3.3.3
   Coproporphyrinogen III + 2 H+ + O2 -> 2 CO2 + 2 H2O + Protoporphyrinogen IX  (cytosol)
   Genes: hemW [WP_029141911_1]

74. Protoporphyrinogen oxidase (aerobic), EC 1.3.3.4
   1.5 O2 + Protoporphyrinogen IX -> 3 H2O + Protoporphyrin  (cytosol)
   Genes: prmC [WP_019721023_1] or hemY [WP_029141739_1]

75. Ferrochelatase, EC 4.99.1.1
   Fe2+ + Protoporphyrin -> 2 H+ + Protoheme  (cytosol)

76. Iron-sulfur cluster damage (peroxide, spontaneous)
   2 [4Fe-4S] iron-sulfur cluster + 2 H+ + Hydrogen peroxide -> 2 [3Fe-4S] damaged iron-sulfur cluster + 2 Fe3+ + 2 H2O  (cytosol)
   Genes: none (spontaneous)

77. Iron-sulfur cluster repair
   [3Fe-4S] damaged iron-sulfur cluster + Fe2+ -> [4Fe-4S] iron-sulfur cluster  (cytosol)
   Genes: BF29_RS08025 [WP_013860413_1] or ric [WP_029142991_1]

78. Glutamate-1-semialdehyde aminotransferase, EC 5.4.3.8
   L-Glutamate 1-semialdehyde <-> 5-Amino-4-oxopentanoate  (cytosol)
   Genes: hemL [WP_013859833_1] or BF29_RS07255 [WP_013860259_1]

79. Porphobilinogen synthase, EC 4.2.1.24
   2 5-Amino-4-oxopentanoate -> H+ + 2 H2O + Porphobilinogen  (cytosol)
   Genes: hemB [WP_013859834_1]

80. Hydroxymethylbilane synthase, EC 4.3.1.8
   H2O + 4 Porphobilinogen -> Hydroxymethylbilane + 4 Ammonium  (cytosol)
   Genes: hemC [WP_029142258_1]

81. Uroporphyrinogen-III synthase, EC 4.2.1.75
   Hydroxymethylbilane -> H2O + Uroporphyrinogen III  (cytosol)
   Genes: cobA [WP_013858202_1] or BF29_RS04775 [WP_029142259_1]

82. Uroporphyrinogen methyltransferase, EC 2.1.1.107
   2 S-Adenosyl-L-methionine + Uroporphyrinogen III -> 2 S-Adenosyl-L-homocysteine + Dihydrosirohydrochlorin + H+  (cytosol)
   Genes: cobA [WP_013858202_1] or rsmI [WP_017553984_1]

83. Sirohydrochlorin dehydrogenase (NAD), EC 1.3.1.76
   Dihydrosirohydrochlorin + Nicotinamide adenine dinucleotide -> H+ + Nicotinamide adenine dinucleotide - reduced + Sirohydrochlorin  (cytosol)
   Genes: rsmI [WP_017553984_1] or BF29_RS13245 [WP_029142935_1]

84. Sirohydrochlorin ferrochelatase, EC 4.99.1.4
   Fe2+ + Sirohydrochlorin -> 3 H+ + Siroheme  (cytosol)
   Genes: rsmI [WP_017553984_1] or BF29_RS13245 [WP_029142935_1]

85. SHCHD3
   Dihydrosirohydrochlorin + Nicotinamide adenine dinucleotide -> H+ + Nicotinamide adenine dinucleotide - reduced + Sirohydrochlorin 2  (cytosol)
   Genes: rsmI [WP_017553984_1]

86. Uroporphyrinogen decarboxylase (uroporphyrinogen III), EC 4.1.1.37
   4 H+ + Uroporphyrinogen III -> 4 CO2 + Coproporphyrinogen III  (cytosol)
   Genes: hemE [WP_029141740_1]

87. Glutamyl-tRNA reductase, EC 1.2.1.70
   L-Glutamyl-tRNA(Glu) + H+ + Nicotinamide adenine dinucleotide phosphate - reduced -> L-Glutamate 1-semialdehyde + Nicotinamide adenine dinucleotide phosphate + TRNA (Glu)  (cytosol)
   Genes: hemA [WP_019720883_1]

88. Glutamyl-tRNA synthetase, EC 6.1.1.24
   ATP + L-Glutamate + TRNA (Glu) -> AMP + L-Glutamyl-tRNA(Glu) + Diphosphate  (cytosol)
   Genes: gltX [WP_013858056_1]

89. Hypothetical enyme, EC 3.1.3.74
   H2O + Pyridoxamine 5'-phosphate -> Phosphate + Pyridoxamine  (cytosol)
   Genes: BF29_RS15440 [WP_029142542_1]

90. Pyridoxamine kinase, EC 2.7.1.35
   ATP + Pyridoxamine -> ADP + H+ + Pyridoxamine 5'-phosphate  (cytosol)

91. Pyridoxine 5-phosphate phosphatase, EC 3.1.3.74
   H2O + Pyridoxine 5'-phosphate -> Phosphate + Pyridoxine  (cytosol)
   Genes: BF29_RS16255 [WP_029142327_1] or BF29_RS15440 [WP_029142542_1]

92. Pyridoxine kinase, EC 2.7.1.35
   ATP + Pyridoxine -> ADP + H+ + Pyridoxine 5'-phosphate  (cytosol)

Genes: BF29_RS15945, acpS, mltG, BF29_RS04360, WP_029713794.1, panD, nadB, BF29_RS05450, BF29_RS05455, mtaB, bioB, ispE, moaC, WP_029141437.1, hemW, BF29_RS10970, BF29_RS01385, BF29_RS04740, BF29_RS03540, rpsA, BF29_RS03865, BF29_RS08405, BF29_RS03200, arsA, BF29_RS08340, coaE, BF29_RS05085, WP_050996461.1, BF29_RS01005, dxs, BF29_RS08025, ric, ribF, ssuE, BF29_RS05090, BF29_RS13685, hemL, BF29_RS07255, hemA, gltX, queF, folE, WP_029141800.1, BF29_RS04480, BF29_RS14755, thiM, hemC, thiD, pdxK, BF29_RS15440, BF29_RS05810, BF29_RS04300, WP_035176127.1, WP_019720580.1, ispF, ispD, panB, BF29_RS05460, ligA, BF29_RS16445, mnmA, nadE, BF29_RS04085, BF29_RS09535, nadC, menB, WP_080588403.1, BF29_RS16255, BF29_RS11360, hemB, coaBC, prmC, hemY, WP_029142116.1, nadA, ribH, BF29_RS10975, rsmI, BF29_RS13245, BF29_RS05790, menC, thiE, cobA, BF29_RS04775, hemE

Subsystem: Cofactor and Prosthetic Group Biosynthesis